Riboflavin biosynthesis in Gloeobacter violaceus PCC 7421

Class: Cofactor biosynthesis. Proteins placed by automatic annotation (unreviewed entries).

Sub-pathway: 2-hydroxy-3-oxobutyl phosphate from D-ribulose 5-phosphate
Step 1 of 1: 3,4-dihydroxy-2-butanone-4-phosphate synthase (EC 4.1.99.12); GTP cyclohydrolase II (EC 3.5.4.25). Genes: ribA (Q7NLY1)
  D-ribulose 5-phosphate = (2S)-2-hydroxy-3-oxobutyl phosphate + formate + H(+) [RHEA:18457]
  GTP + 4 H2O = 2,5-diamino-6-hydroxy-4-(5-phosphoribosylamino)-pyrimidine + formate + 2 phosphate + 3 H(+) [RHEA:23704]

Sub-pathway: 5-amino-6-(D-ribitylamino)uracil from GTP
Step 2 of 4: diaminohydroxyphosphoribosylaminopyrimidine deaminase (EC 3.5.4.26); 5-amino-6-(5-phosphoribosylamino)uracil reductase (EC 1.1.1.193). Genes: ribD (Q7NL76)
  2,5-diamino-6-hydroxy-4-(5-phosphoribosylamino)-pyrimidine + H2O + H(+) = 5-amino-6-(5-phospho-D-ribosylamino)uracil + NH4(+) [RHEA:21868]
  5-amino-6-(5-phospho-D-ribitylamino)uracil + NADP(+) = 5-amino-6-(5-phospho-D-ribosylamino)uracil + NADPH + H(+) [RHEA:17845]
